Glycolysis in Sutterella megalosphaeroides

Class: Carbohydrate degradation. Proteins placed by automatic annotation (unreviewed entries).

Sub-pathway: D-glyceraldehyde 3-phosphate and glycerone phosphate from D-glucose
Step 2 of 4: glucose-6-phosphate isomerase (EC 5.3.1.9). Genes: pgi (SUTMEG_00470, A0A2Z6IC00)
  alpha-D-glucose 6-phosphate = beta-D-fructose 6-phosphate [RHEA:11816]
Step 4 of 4: fructose-bisphosphate aldolase (EC 4.1.2.13). Genes: cbbA (SUTMEG_20470, A0A2Z6IHH6)
  beta-D-fructose 1,6-bisphosphate = D-glyceraldehyde 3-phosphate + dihydroxyacetone phosphate [RHEA:14729]

Sub-pathway: D-glyceraldehyde 3-phosphate from glycerone phosphate
Step 1 of 1: triose-phosphate isomerase (EC 5.3.1.1). Genes: tpiA (SUTMEG_18760, A0A2Z6IBM9)
  D-glyceraldehyde 3-phosphate = dihydroxyacetone phosphate [RHEA:18585]

Sub-pathway: pyruvate from D-glyceraldehyde 3-phosphate
Step 2 of 5: phosphoglycerate kinase (EC 2.7.2.3). Genes: pgk (SUTMEG_04440, A0A2Z6I7Z1)
  (2R)-3-phosphoglycerate + ATP = (2R)-3-phospho-glyceroyl phosphate + ADP [RHEA:14801]
Step 3 of 5: phosphoglycerate mutase (2,3-diphosphoglycerate-dependent) (EC 5.4.2.11); phosphoglycerate mutase (2,3-diphosphoglycerate-independent) (EC 5.4.2.12). Genes: gpmI (SUTMEG_16210, A0A2Z6ICS4)
  (2R)-2-phosphoglycerate = (2R)-3-phosphoglycerate [RHEA:15901]
Step 4 of 5: phosphopyruvate hydratase (EC 4.2.1.11). Genes: eno (SUTMEG_06270, A0A2Z6IDL7)
  (2R)-2-phosphoglycerate = phosphoenolpyruvate + H2O [RHEA:10164]
